Organism: Methylacidimicrobium AP8, genome GCF_903064525.1 (Verrucomicrobiota); 9 of 11 orthologous groups of one pathway present.

- IlvB, Acetolactate synthase large subunit (COG0028; EC 2.2.1.6): MTHMO_RS10675 (WP_202214758.1, 608 aa)
  2 pyruvate + H(+) = (2S)-2-acetolactate + CO2
- IlvH, Acetolactate synthase small subunit (COG0440; EC 2.2.1.6): MTHMO_RS09490 (WP_202214558.1, 159 aa)
  2 pyruvate + H(+) = (2S)-2-acetolactate + CO2
- IlvC, Ketol-acid reductoisomerase (COG0059; EC 1.1.1.86): MTHMO_RS09485 (WP_202214557.1, 351 aa)
  (1) (2R)-2,3-dihydroxy-3-methylbutanoate + NADP(+) = (2S)-2-acetolactate + NADPH + H(+). (2) (2R,3R)-2,3-dihydroxy-3-methylpentanoate + NADP(+) = (S)-2-ethyl-2-hydroxy-3-oxobutanoate + NADPH + H(+)
- IlvD, Dihydroxyacid dehydratase (COG0129; EC 4.2.1.9): MTHMO_RS08840 (WP_202214451.1, 582 aa)
  (2R)-2,3-dihydroxy-3-methylbutanoate = 3-methyl-2-oxobutanoate + H2O
- LeuA, Isopropylmalate synthase (COG0119; EC 2.3.3.13): MTHMO_RS09305 (WP_202214526.1, 550 aa), MTHMO_RS09480 (WP_202214556.1, 536 aa)
  3-methyl-2-oxobutanoate + acetyl-CoA + H2O = (2S)-2-isopropylmalate + CoA + H(+)
- LeuC, 3-isopropylmalate dehydratase large subunit (COG0065; EC 4.2.1.33): MTHMO_RS04910 (WP_202213786.1, 457 aa)
  (2R,3S)-3-isopropylmalate = (2S)-2-isopropylmalate
- LeuD, 3-isopropylmalate dehydratase small subunit (COG0066; EC 4.2.1.33): MTHMO_RS04345 (WP_202213691.1, 180 aa)
  (2R,3S)-3-isopropylmalate = (2S)-2-isopropylmalate
- IlvE, Branched-chain amino acid aminotransferase (COG0115; EC 2.6.1.42): MTHMO_RS04080 (WP_202213647.1, 245 aa), MTHMO_RS08745 (WP_237394861.1, 309 aa)
  L-leucine + 2-oxoglutarate = 4-methyl-2-oxopentanoate + L-glutamate
- AspB, Alanine aminotransferase (COG0436; EC 2.6.1.2): MTHMO_RS06860 (WP_202214120.1, 418 aa), MTHMO_RS07935 (WP_202214295.1, 387 aa), MTHMO_RS08795 (WP_202214443.1, 413 aa)
  L-alanine + 2-oxoglutarate = pyruvate + L-glutamate
Not found in this genome: IlvA (COG1171), TyrB (COG1448)

Pathway or system: Isoleucine, leucine, valine biosynthesis.
